Efferocytosis - Psittacula echo (Mauritius parakeet)
KEGG pathway pech04148
Organism: Psittacula echo (Mauritius parakeet) (Eukaryotes > Animals > Birds > Psittaciformes)
Genes are placed on KEGG's reference pathway by orthology. The organism may not use every step.
Only part of this genome's gene assignments is listed here.
Class: Cellular Processes > Transport and catabolism

Interactions and regulation (reference wiring, genes placed by orthology)
* Key: -> activation, -| inhibition, => induced expression, =| repressed expression, --- binding, -+- dissociation, ..> indirect effect, -/- lost interaction, ... state change.
* CASP3 -| ATP11A/ATP11B/ATP11C
* ATP11A/ATP11B/ATP11C ... Phosphatidylserine
* ATP --- P2RY2/LOC308223476
* UTP --- P2RY2/LOC308223476
* THBS1 --- CD36
* ANO3/ANO5 ... Phosphatidylserine
* ITGAV --- ITGB3/ITGB5
* JAK2 phosphorylates MAPK1
* MAPK1 -> CEBPB
* CEBPB => PPARG
* PPARG --- RXRA
* PPARG => CD36
* RAB5A/RAB5B --- VPS11 group (VPS11, VPS16, VPS18, VPS33A)
* MAPK1 => PTGS2; ATP2A2/ATP2A3/ATP2A1 (indirect effect)
* PTGS2 -> Prostaglandin E2 (indirect effect)
* ATP2A2/ATP2A3/ATP2A1 -| CAMK2D group (CAMK2D, CAMK2G, CAMK2A, CAMK2B) (indirect effect)
* CAMK2D group phosphorylates MAPK11 group (MAPK11, MAPK12, MAPK13, MAPK14)
* NFATC1 => HIF1A/ARNT
* LIPA -> PPARG
* PLA2G15 -> PPARG

Genes
* LIPA (308222730): lysosomal acid lipase/cholesteryl ester hydrolase [K01052; EC 3.1.1.13]
* CASP3 (308225323): caspase 3 [K02187; EC 3.4.22.56]
* P2RY2 (308219080): P2Y purinoceptor 2 [K04269]
* LOC308223476 (308223476): P2Y purinoceptor 12 [K04298]
* MAPK1 (308226750): mitogen-activated protein kinase 1/3 [K04371; EC 2.7.11.24]
* CRKL (308226906): C-crk adapter molecule crk [K04438]
* CRK (308227318): C-crk adapter molecule crk [K04438]
* MAPK11 (308227912): p38 MAP kinase [K04441; EC 2.7.11.24]
* MAPK12 (308227917): p38 MAP kinase [K04441; EC 2.7.11.24]
* MAPK13 (308229005): p38 MAP kinase [K04441; EC 2.7.11.24]
* MAPK14 (308229006): p38 MAP kinase [K04441; EC 2.7.11.24]
* NFATC1 (308217311): nuclear factor of activated T-cells, cytoplasmic 1 [K04446]
* JAK2 (308232393): Janus kinase 2 [K04447; EC 2.7.10.2]
* CAMK2D (308219746): calcium/calmodulin-dependent protein kinase (CaM kinase) II [K04515; EC 2.7.11.17]
* CAMK2G (308222925): calcium/calmodulin-dependent protein kinase (CaM kinase) II [K04515; EC 2.7.11.17]
* CAMK2A (308225724): calcium/calmodulin-dependent protein kinase (CaM kinase) II [K04515; EC 2.7.11.17]
* CAMK2B (308230116): calcium/calmodulin-dependent protein kinase (CaM kinase) II [K04515; EC 2.7.11.17]
* SPHK1 (308227176): sphingosine kinase [K04718; EC 2.7.1.91]
* TYRO3 (308221121): TYRO3 protein tyrosine kinase 3 [K05116; EC 2.7.10.1]
* ATP2A2 (308226864): P-type Ca2+ transporter type 2A [K05853; EC 7.2.2.10]
* ATP2A3 (308227284): P-type Ca2+ transporter type 2A [K05853; EC 7.2.2.10]
* ATP2A1 (308232561): P-type Ca2+ transporter type 2A [K05853; EC 7.2.2.10]
* PLA2G15 (308231890): lysophospholipase III [K06129; EC 3.1.1.5]
* CD36 (308232795): CD36 antigen [K06259]
* ITGAV (308228708): integrin alpha V [K06487]
* ITGB3 (308229320): integrin beta 3 [K06493]
* ITGB5 (308222742): integrin beta 5 [K06588]
* ADAM10 (308225282): disintegrin and metalloproteinase domain-containing protein 10 [K06704; EC 3.4.24.81]
* LOC308222766 (308222766): disintegrin and metalloproteinase domain-containing protein 9 [K06834; EC 3.4.24.-]
* ADAM9 (308230021): disintegrin and metalloproteinase domain-containing protein 9 [K06834; EC 3.4.24.-]
* RAB5A (308232971): Ras-related protein Rab-5A [K07887]
* RAB5B (308230723): Ras-related protein Rab-5B [K07888]
* HIF1A (308220912): hypoxia-inducible factor 1 alpha [K08268]
* RXRA (308227773): retinoid X receptor alpha [K08524]
* PPARG (308225084): peroxisome proliferator-activated receptor gamma [K08530]
* ARNT (308230200): aryl hydrocarbon receptor nuclear translocator [K09097]
* CEBPB (308226156): CCAAT/enhancer binding protein (C/EBP), beta [K10048]
* PTGS2 (308224025): prostaglandin-endoperoxide synthase 2 [K11987; EC 1.14.99.1]
* SGK1 (308219561): serum/glucocorticoid-regulated kinase 1 [K13302; EC 2.7.11.1]
* PLA2G6 (308220079): calcium-independent phospholipase A2 [K16343; EC 3.1.1.4]
* THBS1 (308221220): thrombospondin 1 [K16857]
* ANO5 (308221729): anoctamin-5 [K19480]
* ANO3 (308220737): anoctamin-3 [K19498]
* VPS11 (308228429): vacuolar protein sorting-associated protein 11 [K20179]
* VPS16 (308228046): vacuolar protein sorting-associated protein 16 [K20180]
* VPS18 (308222084): vacuolar protein sorting-associated protein 18 [K20181]
* VPS33A (308226742): vacuolar protein sorting-associated protein 33A [K20182]
* VPS39 (308221959): Vam6/Vps39-like protein vacuolar protein sorting-associated protein 39 [K20183]
* VPS41 (308217806): vacuolar protein sorting-associated protein 41 [K20184]
* ATP11A (308219180): phospholipid-transporting ATPase [K26934; EC 7.6.2.1]
* ATP11B (308224252): phospholipid-transporting ATPase [K26934; EC 7.6.2.1]
* ATP11C (308224803): phospholipid-transporting ATPase [K26934; EC 7.6.2.1]
